Pathway: Other types of O-glycan biosynthesis - Corynebacterium ihumii
KEGG pathway cihu00514
Organism: Corynebacterium ihumii (Prokaryotes > Bacteria > Actinomycetota > Corynebacterium)
Projected from a reference pathway through KEGG orthologs, so not all of it need apply to this organism.
Class: Metabolism > Glycan biosynthesis and metabolism

[Reactions]
  Dolichyl phosphate D-mannose + [Protein]-L-serine <=> Dolichyl phosphate + G13027 (R07620, EC 2.4.1.109). Catalysed by dolichyl-phosphate-mannose-protein mannosyltransferase: pmt (CIHUM_03620).
